Organism: Setaria italica
Source: MapMan bin assignment (PLAZA 5.0)

Genes assigned to this bin (2):
- Seita.2G410800
- Seita.8G121600

MapMan bin: Coenzyme metabolism > tetrahydrofolate metabolism > dihydrofolate reductase
Identifier: 7.5.5
Parent bin: Coenzyme metabolism > tetrahydrofolate metabolism
